One subsystem of EMBL GEMs Microbacterium oxydans, a genome-scale metabolic model of Microbacterium oxydans: 26 reactions and 20 genes.
The model file names no subsystems; reactions are grouped by the subsystem or pathway that their identifiers have in BiGG, VMH, KEGG or MetaCyc, so a group may be only a fragment of its pathway.

reaction | equation | compartment | EC | gene rule | PMID
Calcium (Ca+2) transport out via proton antiport (periplasm) | Calcium [cytosol] + H+ [periplasm] => H+ [cytosol] + Calcium [periplasm] | several | - | WP_091028233.1 | -
FMNH2-dependent monooxygenase (methanesulfonate) | Reduced FMN + Methanesulfonate + O2 => Formaldehyde + FMN + H+ + H2O + Sulfite | cytosol | 1.14.14.5 | WP_091030632.1 or WP_091031135.1 or WP_091036005.1 | -
Iron (II) transport via ABC system (periplasm) | ATP [cytosol] + H2O [cytosol] + Fe2+ [periplasm] => ADP [cytosol] + Fe2+ [cytosol] + H+ [cytosol] + Phosphate [cytosol] | several | - | WP_091029996.1 or WP_091037049.1 | -
Iron (II) transport in via proton symport (periplasm) | Fe2+ [periplasm] + H+ [periplasm] => Fe2+ [cytosol] + H+ [cytosol] | several | - | WP_091031707.1 | -
Fe-enterobactin transport via ABC system (periplasm) | ATP [cytosol] + H2O [cytosol] + Fe-enterobactin [periplasm] => ADP [cytosol] + Fe-enterobactin [cytosol] + H+ [cytosol] + Phosphate [cytosol] | several | 3.6.3.34 | WP_091029301.1 and WP_091029304.1 and WP_091029311.1 and WP_091029421.1 | -
Fe-enterobactin reduction (Fe(III)-unloading) | Flavin adenine dinucleotide reduced + 2 Fe-enterobactin => 2 Enterochelin + Flavin adenine dinucleotide oxidized + 2 Fe2+ + 2 H+ | cytosol | - | - | -
Enterochelin transport (secretion periplasm) | Enterochelin [periplasm] + H+ [periplasm] => H+ [cytosol] + Enterochelin [extracellular space] | several | - | - | -
Ferroxidase | 4 Fe2+ + 4 H+ + O2 => 4 Fe3+ + 2 H2O | periplasm | 1.16.3.1 | - | -
Potassium transport out via proton antiport (periplasm) | Potassium [cytosol] + H+ [periplasm] => H+ [cytosol] + Potassium [periplasm] | several | - | WP_091028233.1 or WP_091037750.1 | -
Magnesium (Mg+2) ABC transporter (ubtake, periplasm) | ATP [cytosol] + H2O [cytosol] + Magnesium [periplasm] => ADP [cytosol] + H+ [cytosol] + Magnesium [cytosol] + Phosphate [cytosol] | several | 3.6.3.2 | WP_091031563.1 or WP_091034476.1 or WP_091034547.1 | -
Manganese (Mn+2) transport out via proton antiport (periplasm) | Mn2+ [cytosol] + H+ [periplasm] => H+ [cytosol] + Mn2+ [periplasm] | several | - | WP_091030308.1 or WP_091035420.1 | -
Sodium proton antiporter (H:NA is 2) (periplasm) | Sodium [cytosol] + 2 H+ [periplasm] => 2 H+ [cytosol] + Sodium [periplasm] | several | - | WP_091034339.1 | -
Sodium transport out via proton antiport (cytoplasm to periplasm) | Sodium [cytosol] + H+ [periplasm] => H+ [cytosol] + Sodium [periplasm] | several | - | WP_091028233.1 or WP_091037750.1 | -
Ammonia reversible transport (periplasm) | Ammonium [periplasm] <=> Ammonium [cytosol] | several | - | none (spontaneous) | -
Nitrate transport in via nitrite antiport (periplasm) | Nitrite [cytosol] + Nitrate [periplasm] => Nitrate [cytosol] + Nitrite [periplasm] | several | - | WP_091030254.1 | -
O2 transport via diffusion (periplasm) | O2 [periplasm] <=> O2 [cytosol] | several | - | none (spontaneous) | -
Phosphate transport via ABC system (uptake, periplasm) | ATP [cytosol] + H2O [cytosol] + Phosphate [periplasm] => ADP [cytosol] + H+ [cytosol] + 2 Phosphate [cytosol] | several | 3.6.3.27 | - | -
Cadmium (Cd+2) transport out via proton antiport (periplasm) | Cadmium [cytosol] + H+ [periplasm] => H+ [cytosol] + Cadmium [periplasm] | several | - | WP_091030308.1 or WP_091035420.1 | -
Cadmium (+2) transport in via permease (no H+) | Cadmium [periplasm] => Cadmium [cytosol] | several | - | - | -
Cobalt (Co+2) ABC transporter (periplasm) | ATP [cytosol] + Co2+ [cytosol] + H2O [cytosol] => ADP [cytosol] + H+ [cytosol] + Phosphate [cytosol] + Co2+ [periplasm] | several | - | WP_091036571.1 | -
Cobalt II transport via ABC system periplasm I | ATP [cytosol] + H2O [cytosol] + Co2+ [periplasm] => ADP [cytosol] + Co2+ [cytosol] + H+ [cytosol] + Phosphate [cytosol] | several | - | - | -
Cobalt (Co+2) transport out via proton antiport (periplasm) | Co2+ [cytosol] + H+ [periplasm] => H+ [cytosol] + Co2+ [periplasm] | several | - | WP_091030308.1 or WP_091035420.1 | -
Nickle (Ni+2) transport out via proton antiport (periplasm) | Nickel [cytosol] + H+ [periplasm] => H+ [cytosol] + Nickel [periplasm] | several | - | WP_091030308.1 or WP_091035420.1 | -
Nickel (+2) transport in via permease (no H+) | Nickel [periplasm] => Nickel [cytosol] | several | - | - | -
Zinc (Zn+2) transport out via proton antiport (periplasm) | Zinc [cytosol] + H+ [periplasm] => H+ [cytosol] + Zinc [periplasm] | several | - | WP_091030308.1 or WP_091035420.1 | -
Zinc transport in via permease (no H+) | Zinc [periplasm] => Zinc [cytosol] | several | - | - | -

Subsystem: Inorganic Ion Transport and Metabolism